Pyridoxine 5'-phosphate biosynthesis in Rhodanobacter denitrificans

Class: Cofactor biosynthesis. Proteins placed by automatic annotation (unreviewed entries).

Sub-pathway: pyridoxine 5'-phosphate from D-erythrose 4-phosphate
Step 3 of 5: phosphoserine transaminase (EC 2.6.1.52). Genes: serC (R2APBS1_1613, M4NFD7), serC (DEO45_09050, A0A368KGS0)
  4-(phosphooxy)-L-threonine + 2-oxoglutarate = (R)-3-hydroxy-2-oxo-4-phosphooxybutanoate + L-glutamate [RHEA:16573]
  O-phospho-L-serine + 2-oxoglutarate = 3-phosphooxypyruvate + L-glutamate [RHEA:14329]
Step 4 of 5: 4-hydroxythreonine-4-phosphate dehydrogenase (EC 1.1.1.262). Genes: pdxA (R2APBS1_3255, I4WVN0), pdxA (DEO45_11760, A0A368KD22)
  4-(phosphooxy)-L-threonine + NAD(+) = 3-amino-2-oxopropyl phosphate + CO2 + NADH [RHEA:32275]
Step 5 of 5: pyridoxine 5'-phosphate synthase (EC 2.6.99.2). Genes: pdxJ (R2APBS1_0010, M4NCQ2), pdxJ (DEO45_00430, A0A368KI91)
  3-amino-2-oxopropyl phosphate + 1-deoxy-D-xylulose 5-phosphate = pyridoxine 5'-phosphate + phosphate + 2 H2O + H(+) [RHEA:15265]
